A KEGG organism pathway
Organism: Mesoplasma entomophilum (Prokaryotes > Bacteria > Mycoplasmatota > Mesoplasma)
Genes are placed on KEGG's reference pathway by orthology. The organism may not use every step.
Only part of this genome's gene assignments is listed here.

Reaction sequence 1 (genes listed for only part of it):
Step 1: CO2 + D-Ribulose 1,5-bisphosphate => 3-Phospho-D-glycerate. Reaction R00024.
Step 2: 3-Phospho-D-glycerate => 3-Phospho-D-glyceroyl phosphate. ATP + 3-Phospho-D-glycerate <=> ADP + 3-Phospho-D-glyceroyl phosphate (R01512, EC 2.7.2.3). Catalysed by phosphoglycerate kinase: pgk (CS528_03265).
Step 3: 3-Phospho-D-glyceroyl phosphate => D-Glyceraldehyde 3-phosphate. D-Glyceraldehyde 3-phosphate + Orthophosphate + NAD+ <=> 3-Phospho-D-glyceroyl phosphate + NADH + H+ (R01061, EC 1.2.1.12). Catalysed by glyceraldehyde 3-phosphate dehydrogenase (phosphorylating): gap (CS528_03270).
Step 4: D-Glyceraldehyde 3-phosphate <=> Glycerone phosphate (R01015, EC 5.3.1.1). Catalysed by triosephosphate isomerase (TIM): CS528_02860.
Step 5: D-Glyceraldehyde 3-phosphate + Glycerone phosphate => D-Fructose 1,6-bisphosphate. D-Fructose 1,6-bisphosphate <=> Glycerone phosphate + D-Glyceraldehyde 3-phosphate (R01068, EC 4.1.2.13). Catalysed by fructose-bisphosphate aldolase, class II: fba (CS528_03585).
Step 6: D-Fructose 1,6-bisphosphate => D-Fructose 6-phosphate. Reaction R00762.
Step 7: D-Fructose 6-phosphate + D-Glyceraldehyde 3-phosphate <=> D-Erythrose 4-phosphate + D-Xylulose 5-phosphate (R01067, EC 2.2.1.1). Catalysed by transketolase: tkt (CS528_01865).
Step 8: D-Erythrose 4-phosphate + Glycerone phosphate => Sedoheptulose 1,7-bisphosphate. Sedoheptulose 1,7-bisphosphate <=> Glycerone phosphate + D-Erythrose 4-phosphate (R01829, EC 4.1.2.13). Catalysed by fructose-bisphosphate aldolase, class II: fba.
Step 9: From the product of step 7: D-Erythrose 4-phosphate + D-Fructose 6-phosphate => Sedoheptulose 7-phosphate + D-Glyceraldehyde 3-phosphate. Reaction R08575.
Step 10: From the product of step 8: Sedoheptulose 1,7-bisphosphate => Sedoheptulose 7-phosphate. Reaction R01845.
Step 11: Sedoheptulose 7-phosphate + D-Glyceraldehyde 3-phosphate <=> D-Ribose 5-phosphate + D-Xylulose 5-phosphate (R01641, EC 2.2.1.1). Catalysed by transketolase: tkt.
Step 12: D-Ribose 5-phosphate <=> D-Ribulose 5-phosphate (R01056, EC 5.3.1.6). Catalysed by ribose 5-phosphate isomerase B: rpiB (CS528_00540).
Step 13: From the product of step 11: D-Xylulose 5-phosphate => D-Ribulose 5-phosphate. Reaction R01529.
Step 14: D-Ribulose 5-phosphate => D-Ribulose 1,5-bisphosphate. Reaction R01523.

Name of this pathway: Carbon fixation in photosynthetic organisms - Mesoplasma entomophilum
KEGG pathway ment00710
Class: Metabolism > Energy metabolism
